One subsystem of KBase model GCF_000013185.1, a genome-scale metabolic model of Baumannia cicadellinicola str. Hc (Homalodisca coagulata): 3 reactions.
The model file names no subsystems; reactions are grouped by the subsystem or pathway that their identifiers have in BiGG, VMH, KEGG or MetaCyc, so a group may be only a fragment of its pathway.

1. L-Kynurenine hydrolase, EC 3.7.1.3
   L-Alanine + H+ + Anthranilate → H2O + L-Kynurenine  (cytosol)
   KEGG R00987

2. N-Formyl-L-kynurenine amidohydrolase, EC 3.5.1.9
   Formate + H+ + L-Kynurenine → H2O + N-Formylkynurenine  (cytosol)
   KEGG R01959

3. L-tryptophan:oxygen 2,3-oxidoreductase (decyclizing), EC 1.13.11.11, 1.13.11.52
   N-Formylkynurenine → O2 + L-Tryptophan  (cytosol)
   KEGG R00678

Subsystem: Tryptophan metabolism